Organism: Methanotorris igneus Kol 5. Proteins placed by automatic annotation (unreviewed entries).

Member: diphthine synthase (EC 2.1.1.98). Genes: dphB (Metig_1174, F6BE01)
  2-[(3S)-amino-3-carboxypropyl]-L-histidyl-[translation elongation factor 2] + 3 S-adenosyl-L-methionine = diphthine-[translation elongation factor 2] + 3 S-adenosyl-L-homocysteine + 3 H(+) [RHEA:36415]
Member: 2-(3-amino-3-carboxypropyl)histidine synthase (EC 2.5.1.108). Genes: Metig_0765 (F6BCV0)
  L-histidyl-[translation elongation factor 2] + S-adenosyl-L-methionine = 2-[(3S)-amino-3-carboxypropyl]-L-histidyl-[translation elongation factor 2] + S-methyl-5'-thioadenosine + H(+) [RHEA:36783]

Pathway: peptidyl-diphthamide biosynthesis (protein modification) in Methanotorris igneus Kol 5.
